MapMan bin: Protein translocation > chloroplast > outer envelope insertion system
Species: Manihot esculenta
Database: MapMan bin assignment (MapMan store resource 540)
Identifier: 23.1.1
Parent bin: Protein translocation > chloroplast
Child terms with annotated genes: Protein translocation > chloroplast > outer envelope insertion system > chaperone (AKR2) (2)

Protein translocation > chloroplast > outer envelope insertion system > chaperone (AKR2) (2):
LOC110601314, LOC110601095
